One subsystem of EMBL GEMs Dyadobacter alkalitolerans DSM 23607, a genome-scale metabolic model of Dyadobacter alkalitolerans DSM 23607: 3 reactions and 6 genes.
The model file names no subsystems; reactions are grouped by the subsystem or pathway that their identifiers have in BiGG, VMH, KEGG or MetaCyc, so a group may be only a fragment of its pathway.

reaction | equation | compartment | EC | gene rule | PMID
Fumarate reductase / succinate dehydrogenase (irreversible) (periplasmic, membrane potential dissipating) | Menaquinone 8 [cytosol] + Succinate [cytosol] + 2 H+ [periplasm] => Fumarate [cytosol] + 2 H+ [cytosol] + Menaquinol 8 [cytosol] | several | - | WP_026629475.1 and WP_026629476.1 and WP_035360612.1 | -
Glycerol-3-phosphate dehydrogenase (FAD) | FAD + Glycerol 3-phosphate => Dihydroxyacetone phosphate + FADH2 | cytosol | 1.1.99.5 | WP_026630171.1 | -
Inositol 2-dehydrogenase | Myo-Inositol + NAD+ => H+ + NADH + 2-Inosose | cytosol | 1.1.1.18 | WP_026631171.1 or WP_026631190.1 | -

Subsystem: Central Metabolism